Cellular respiration > oxidative phosphorylation > ATP synthase complex
Solanum lycopersicum, MapMan bin assignment (MapMan store resource 539)

Identifier: 2.4.6
Parent bin: Cellular respiration > oxidative phosphorylation
Child terms with annotated genes: Cellular respiration > oxidative phosphorylation > ATP synthase complex > membrane MF0 subcomplex (21); Cellular respiration > oxidative phosphorylation > ATP synthase complex > peripheral MF1 subcomplex (12); Cellular respiration > oxidative phosphorylation > ATP synthase complex > assembly (3); Cellular respiration > oxidative phosphorylation > ATP synthase complex > regulation (2)

Cellular respiration > oxidative phosphorylation > ATP synthase complex > membrane MF0 subcomplex (21):
- Solyc12g008730
- Solyc02g021390
- LOC101248453 (ATP synthase subunit d, mitochondrial)
- Solyc06g005010
- Solyc08g065470
- Solyc00g500173
- Aucsia-2 (protein Aucsia-2)
- Solyc06g005020
- Solyc06g042990
- yp_009430478.1
- Solyc11g005050
- Solyc00g500302
- Solyc06g060080
- yp_009430479.1
- atp4 (ATP synthase subunit 4)
- Solyc07g026770
- LOC101257274 (uncharacterized LOC101257274)
- LOC101262000 (probable ATP synthase 24 kDa subunit, mitochondrial)
- yp_009430447.1
- yp_009430464.1
- yp_009430450.1

Cellular respiration > oxidative phosphorylation > ATP synthase complex > peripheral MF1 subcomplex (12):
LOC101244808, LOC101248556, LOC101249170, LOC101250483, LOC101255896, LOC101260525, LOC101264167, Solyc00g500345, Solyc00g500358, Solyc05g008460, Solyc06g048430, yp_009430460.1

Cellular respiration > oxidative phosphorylation > ATP synthase complex > assembly (3):
- LOC101254148 (uncharacterized LOC101254148)
- Solyc02g031770
- LOC101266482 (uncharacterized LOC101266482)

Cellular respiration > oxidative phosphorylation > ATP synthase complex > regulation (2):
- LOC101246140 (uncharacterized protein At2g27730, mitochondrial)
- LOC104644452 (uncharacterized protein At2g27730, mitochondrial)
